Ethanolamine degradation in Ameyamaea chiangmaiensis

Class: Amine and polyamine degradation. Proteins placed by automatic annotation (unreviewed entries).

Member: ethanolamine ammonia-lyase (EC 4.3.1.7). Genes: eutB (HUK82_16125, A0A850PD50)
  ethanolamine = acetaldehyde + NH4(+) [RHEA:15313]
